Starch and sucrose metabolism in Enterococcus devriesei DSM 22802
Subsystem of EMBL GEMs Enterococcus devriesei DSM 22802, a genome-scale metabolic model of Enterococcus devriesei DSM 22802. It holds 5 reactions and 5 genes.
The model file names no subsystems; reactions are grouped by the subsystem or pathway that their identifiers have in BiGG, VMH, KEGG or MetaCyc, so a group may be only a fragment of its pathway.

- ATP + H2O + Cellobiose → ADP + D-Glucose 6-phosphate + D-Glucose + H+ in the cytosol. Beta-glucoside kinase, encoded by ACWOEV_RS10865.
- H2O + Alpha,alpha'-Trehalose 6-phosphate → D-Fructose + D-Glucose 6-phosphate in the cytosol. Beta-fructofuranosidase, encoded by ACWOEV_RS06700.
- H2O + Maltose 6'-phosphate → D-Glucose 6-phosphate + D-Glucose in the cytosol. Maltose 6  phosphate glucosidase (EC 3.2.1.122), encoded by ACWOEV_RS06700.
- H2O + Maltose → 2 D-Glucose in the cytosol. Alpha glucosidase (EC 3.2.1.20), encoded by ACWOEV_RS10235 or ACWOEV_RS10230.
- Maltose + Phosphate → D-Glucose + Beta D Glucose 1 phosphate in the cytosol. Maltose phosphorylase (EC 2.4.1.8), encoded by ACWOEV_RS12815.

Genes: ACWOEV_RS10865, ACWOEV_RS06700, ACWOEV_RS10235, ACWOEV_RS10230, ACWOEV_RS12815